Adenosylcobalamin biosynthesis in Flavobacterium beibuense

Class: Cofactor biosynthesis. Proteins placed by automatic annotation (unreviewed entries).

Sub-pathway: adenosylcobalamin from cob(II)yrinate a,c-diamide
Step 2 of 7: corrinoid adenosyltransferase (EC 2.5.1.17). Genes: NU09_2666 (A0A444W789)
  2 cob(II)alamin + reduced [electron-transfer flavoprotein] + 2 ATP = 2 adenosylcob(III)alamin + 2 triphosphate + oxidized [electron-transfer flavoprotein] + 3 H(+) [RHEA:28671]
  2 cob(II)yrinate a,c diamide + reduced [electron-transfer flavoprotein] + 2 ATP = 2 adenosylcob(III)yrinate a,c-diamide + 2 triphosphate + oxidized [electron-transfer flavoprotein] + 3 H(+) [RHEA:11528]
